A KEGG organism pathway
Organism: Duganella zoogloeoides (Prokaryotes > Bacteria > Betaproteobacteria > Duganella)
Derived from the reference map by orthology, which does not show that the pathway is active here.

Reaction sequence 1:
1) L-Aspartate => Iminoaspartate. L-Aspartate + Oxygen <=> Iminoaspartate + Hydrogen peroxide (R00481, EC 1.4.3.16). Catalysed by L-aspartate oxidase: nadB (SR858_12445).
2) Iminoaspartate => Quinolinate. Quinolinate + 2 H2O + Orthophosphate <=> Iminoaspartate + Glycerone phosphate (R04292, EC 2.5.1.72). Catalysed by quinolinate synthase: nadA (SR858_12395).
3) Quinolinate => Nicotinate D-ribonucleotide. Nicotinate D-ribonucleotide + Diphosphate + CO2 <=> Quinolinate + 5-Phospho-alpha-D-ribose 1-diphosphate (R03348, EC 2.4.2.19). Catalysed by nicotinate-nucleotide pyrophosphorylase (carboxylating): nadC (SR858_12400).
4) Nicotinate D-ribonucleotide <=> Deamino-NAD+. ATP + Nicotinate D-ribonucleotide <=> Diphosphate + Deamino-NAD+ (R03005, EC 2.7.7.18). Catalysed by nicotinate-nucleotide adenylyltransferase: SR858_03645.
5) Deamino-NAD+ => NAD+. ATP + Deamino-NAD+ + L-Glutamine + H2O <=> AMP + Diphosphate + NAD+ + L-Glutamate (R00257, EC 6.3.5.1). Catalysed by NAD+ synthase (glutamine-hydrolysing): SR858_06995.

Further reactions:
* Nicotinate => 6-Hydroxynicotinate. Nicotinate + H2O + 2 Ferricytochrome <=> 6-Hydroxynicotinate + 2 Ferrocytochrome + 2 H+ (R09473, EC 1.17.2.1). Catalysed by nicotinate dehydrogenase subunit A: SR858_15905; nicotinate dehydrogenase subunit B: SR858_15910.
* Succinate semialdehyde => Succinate. Succinate semialdehyde + NAD+ + H2O <=> Succinate + NADH + H+ (R00713, EC 1.2.1.16). Catalysed by succinate-semialdehyde dehydrogenase / glutarate-semialdehyde dehydrogenase: SR858_08115, SR858_15785, gabD (SR858_26040).
* Succinate semialdehyde => Succinate. Succinate semialdehyde + NADP+ + H2O <=> Succinate + NADPH + H+ (R00714, EC 1.2.1.16, 1.2.1.79). Catalysed by succinate-semialdehyde dehydrogenase / glutarate-semialdehyde dehydrogenase: SR858_08115, SR858_15785, gabD.
* Nicotinate D-ribonucleotide <=> Nicotinate. Nicotinate D-ribonucleotide + Diphosphate + ADP + Orthophosphate <=> Nicotinate + 5-Phospho-alpha-D-ribose 1-diphosphate + ATP + H2O + H+ (R01724, EC 6.3.4.21). Catalysed by nicotinate phosphoribosyltransferase: pncB (SR858_20175).
* Nicotinate D-ribonucleotide => Nicotinate D-ribonucleoside. Nicotinate D-ribonucleotide + H2O <=> Nicotinate D-ribonucleoside + Orthophosphate (R03346, EC 3.1.3.5). Catalysed by 5'-nucleotidase: SR858_10580, SR858_21590; 5'/3'-nucleotidase: surE (SR858_18480).
* Nicotinate D-ribonucleoside <=> Nicotinate. Nicotinate D-ribonucleoside + Orthophosphate <=> Nicotinate + alpha-D-Ribose 1-phosphate + H+ (R02295, EC 2.4.2.1). Catalysed by purine-nucleoside phosphorylase: xapA (SR858_21495).
* Deamino-NAD+ => Nicotinate D-ribonucleotide. Deamino-NAD+ + H2O <=> AMP + Nicotinate D-ribonucleotide (R03004, EC 3.6.1.22). Catalysed by NAD+ diphosphatase: nudC (SR858_27425).
* NAD+ => Nicotinamide D-ribonucleotide. NAD+ + H2O <=> AMP + Nicotinamide D-ribonucleotide (R00103, EC 3.6.1.22). Catalysed by NAD+ diphosphatase: nudC.
* Nicotinamide D-ribonucleotide <=> NAD+. ATP + Nicotinamide D-ribonucleotide <=> Diphosphate + NAD+ (R00137, EC 2.7.7.18). Catalysed by nicotinate-nucleotide adenylyltransferase: SR858_03645.
* NAD+ => NADP+. ATP + NAD+ <=> ADP + NADP+ (R00104, EC 2.7.1.23). Catalysed by NAD+ kinase: SR858_00985.
* NAD+ <=> NADP+. NADPH + NAD+ + H+ <=> NADP+ + NADH + H+ (R13176, EC 7.1.1.1). Catalysed by proton-translocating NAD(P)+ transhydrogenase subunit alpha: SR858_00545, SR858_00550; proton-translocating NAD(P)+ transhydrogenase subunit beta: SR858_00555.
* Nicotinamide D-ribonucleotide => Nicotinate D-ribonucleotide. Nicotinamide D-ribonucleotide + H2O <=> Nicotinate D-ribonucleotide + Ammonia (R02322, EC 3.5.1.42). Catalysed by nicotinamide-nucleotide amidase: SR858_01405.
* Nicotinamide D-ribonucleotide => Nicotinamide-beta-riboside. Nicotinamide D-ribonucleotide + H2O <=> Nicotinamide-beta-riboside + Orthophosphate (R02323, EC 3.1.3.5). Catalysed by 5'-nucleotidase: SR858_10580, SR858_21590; 5'/3'-nucleotidase: surE.
* Nicotinamide-beta-riboside <=> Nicotinamide. Nicotinamide-beta-riboside + Orthophosphate <=> Nicotinamide + alpha-D-Ribose 1-phosphate (R02294, EC 2.4.2.1). Catalysed by purine-nucleoside phosphorylase: xapA.

Name of this pathway: Nicotinate and nicotinamide metabolism - Duganella zoogloeoides
KEGG pathway dzo00760
Class: Metabolism > Metabolism of cofactors and vitamins

Modules complete in this genome:
* NAD biosynthesis, aspartate => quinolinate => NAD (M00115)
